Organism: Beta vulgaris subsp. vulgaris
Source: MapMan bin assignment (MapMan store resource 534)

Large subunit gamma (1):
bv6_149210_oyrw

Large subunit beta (1):
bv5_100280_dsaz

Medium subunit mu (2):
bv6_148070_ijzy bv5_117740_dzme

Small subunit sigma (1):
bv9_216020_qsxi

MapMan bin: Vesicle trafficking > multi-pathway trafficking regulation > clathrin coated vesicle (CCV) machinery > AP-1 trans-Golgi network cargo adaptor complex
Identifier: 22.5.1.2
Parent bin: Vesicle trafficking > multi-pathway trafficking regulation > clathrin coated vesicle (CCV) machinery
Child terms with annotated genes: Vesicle trafficking > multi-pathway trafficking regulation > clathrin coated vesicle (CCV) machinery > AP-1 trans-Golgi network cargo adaptor complex > large subunit gamma (AP1G) (1); Vesicle trafficking > multi-pathway trafficking regulation > clathrin coated vesicle (CCV) machinery > AP-1 trans-Golgi network cargo adaptor complex > large subunit beta (AP1/2B) (1); Vesicle trafficking > multi-pathway trafficking regulation > clathrin coated vesicle (CCV) machinery > AP-1 trans-Golgi network cargo adaptor complex > medium subunit mu (AP1M) (2); Vesicle trafficking > multi-pathway trafficking regulation > clathrin coated vesicle (CCV) machinery > AP-1 trans-Golgi network cargo adaptor complex > small subunit sigma (AP1S) (1)
